Protein glycosylation in Sphaceloma murrayae

Class: Protein modification. Proteins placed by automatic annotation (unreviewed entries).

Member: UDP-N-acetylglucosamine--dolichyl-phosphate N-acetylglucosaminephosphotransferase (EC 2.7.8.15). Genes: CAC42_1618 (A0A2K1R395)
  a di-trans,poly-cis-dolichyl phosphate + UDP-N-acetyl-alpha-D-glucosamine = an N-acetyl-alpha-D-glucosaminyl-diphospho-di-trans,poly-cis-dolichol + UMP [RHEA:13289]
Member: dolichyldiphosphatase (EC 3.6.1.43). Genes: CAC42_3721 (A0A2K1QGZ6)
  a di-trans,poly-cis-dolichyl diphosphate + H2O = a di-trans,poly-cis-dolichyl phosphate + phosphate + H(+) [RHEA:14385]
Member: dolichyl-phosphate beta-D-mannosyltransferase (EC 2.4.1.83). Genes: CAC42_3234 (A0A2K1QFU4)
  a di-trans,poly-cis-dolichyl phosphate + GDP-alpha-D-mannose = a di-trans,poly-cis-dolichyl beta-D-mannosyl phosphate + GDP [RHEA:21184]
Member: dolichyl-diphosphooligosaccharide--protein glycotransferase (EC 2.4.99.18). Genes: CAC42_5098 (A0A2K1QU74)
  a di-trans,poly-cis-dolichyl diphosphooligosaccharide + L-asparaginyl-[protein] = N(4)-(oligosaccharide-(1->4)-N-acetyl-beta-D-glucosaminyl-(1->4)-N-acetyl-beta-D-glucosaminyl)-L-asparaginyl-[protein] + a di-trans,poly-cis-dolichyl diphosphate + H(+) [RHEA:22980]
Member: GDP-Man:Man1GlcNAc2-PP-dolichol alpha-1,3-mannosyltransferase (EC 2.4.1.132); GDP-Man:Man2GlcNAc2-PP-dolichol alpha-1,6-mannosyltransferase (EC 2.4.1.257). Genes: CAC42_5369 (A0A2K1QV46)
  a beta-D-Man-(1->4)-beta-D-GlcNAc-(1->4)-alpha-D-GlcNAc-diphospho-di-trans,poly-cis-dolichol + GDP-alpha-D-mannose = an alpha-D-Man-(1->3)-beta-D-Man-(1->4)-beta-D-GlcNAc-(1->4)-alpha-D-GlcNAc-diphospho-di-trans,poly-cis-dolichol + GDP + H(+) [RHEA:29515]
  an alpha-D-Man-(1->3)-beta-D-Man-(1->4)-beta-D-GlcNAc-(1->4)-alpha-D-GlcNAc-diphospho-di-trans,poly-cis-dolichol + GDP-alpha-D-mannose = an alpha-D-Man-(1->3)-[alpha-D-Man-(1->6)]-beta-D-Man-(1->4)-beta-D-GlcNAc-(1->4)-alpha-D-GlcNAc-diphospho-di-trans,poly-cis-dolichol + GDP + H(+) [RHEA:29519]
Member: GDP-Man:Man3GlcNAc2-PP-dolichol alpha-1,2-mannosyltransferase (EC 2.4.1.131). Genes: CAC42_2633 (A0A2K1QHE1)
  an alpha-D-Man-(1->3)-[alpha-D-Man-(1->6)]-beta-D-Man-(1->4)-beta-D-GlcNAc-(1->4)-alpha-D-GlcNAc-diphospho-di-trans,poly-cis-dolichol + 2 GDP-alpha-D-mannose = an alpha-D-Man-(1->2)-alpha-D-Man-(1->2)-alpha-D-Man-(1->3)-[alpha-D-Man-(1->6)]-beta-D-Man-(1->4)-beta-D-GlcNAc-(1->4)-alpha-D-GlcNAc-diphospho-di-trans,poly-cis-dolichol + 2 GDP + 2 H(+) [RHEA:29523]
Member: dolichyl-P-Man:Man5GlcNAc2-PP-dolichol alpha-1,3-mannosyltransferase (EC 2.4.1.258). Genes: CAC42_6159 (A0A2K1QTE7)
  an alpha-D-Man-(1->2)-alpha-D-Man-(1->2)-alpha-D-Man-(1->3)-[alpha-D-Man-(1->6)]-beta-D-Man-(1->4)-beta-D-GlcNAc-(1->4)-alpha-D-GlcNAc-diphospho-di-trans,poly-cis-dolichol + a di-trans,poly-cis-dolichyl beta-D-mannosyl phosphate = an alpha-D-Man-(1->2)-alpha-D-Man-(1->2)-alpha-D-Man-(1->3)-[alpha-D-Man-(1->3)-alpha-D-Man-(1->6)]-beta-D-Man-(1->4)-beta-D-GlcNAc-(1->4)-alpha-D-GlcNAc-diphospho-di-trans,poly-cis-dolichol + a di-trans,poly-cis-dolichyl phosphate + H(+) [RHEA:29527]
Member: dolichyl-P-Man:Man7GlcNAc2-PP-dolichol alpha-1,6-mannosyltransferase (EC 2.4.1.260). Genes: CAC42_5718 (A0A2K1QZ00)
  an alpha-D-Man-(1->2)-alpha-D-Man-(1->2)-alpha-D-Man-(1->3)-[alpha-D-Man-(1->2)-alpha-D-Man-(1->3)-alpha-D-Man-(1->6)]-beta-D-Man-(1->4)-beta-D-GlcNAc-(1->4)-alpha-D-GlcNAc-diphospho-di-trans,poly-cis-dolichol + a di-trans,poly-cis-dolichyl beta-D-mannosyl phosphate = an alpha-D-Man-(1->2)-alpha-D-Man-(1->2)-alpha-D-Man-(1->3)-[alpha-D-Man-(1->2)-alpha-D-Man-(1->3)-[alpha-D-Man-(1->6)]-alpha-D-Man-(1->6)]-beta-D-Man-(1->4)-beta-D-GlcNAc-(1->4)-alpha-D-GlcNAc-diphospho-di-trans,poly-cis-dolichol + a di-trans,poly-cis-dolichyl phosphate + H(+) [RHEA:29535]
Member: dolichyl-P-Glc:Glc2Man9GlcNAc2-PP-dolichol alpha-1,2-glucosyltransferase (EC 2.4.1.256). Genes: CAC42_7384 (A0A2K1QX51)
  an alpha-D-Glc-(1->3)-alpha-D-Glc-(1->3)-alpha-D-Man-(1->2)-alpha-D-Man-(1->2)-alpha-D-Man-(1->3)-[alpha-D-Man-(1->2)-alpha-D-Man-(1->3)-[alpha-D-Man-(1->2)-alpha-D-Man-(1->6)]-alpha-D-Man-(1->6)]-beta-D-Man-(1->4)-beta-D-GlcNAc-(1->4)-alpha-D-GlcNAc-diphospho-di-trans,poly-cis-dolichol + a di-trans,poly-cis-dolichyl beta-D-glucosyl phosphate = a alpha-D-Glc-(1->2)-alpha-D-Glc-(1->3)-alpha-D-Glc-(1->3)-alpha-D-Man-(1->2)-alpha-D-Man-(1->2)-alpha-D-Man-(1->3)-[alpha-D-Man-(1->2)-alpha-D-Man-(1->3)-[alpha-D-Man-(1->2)-alpha-D-Man-(1->6)]-alpha-D-Man-(1->6)]-beta-D-Man-(1->4)-beta-D-GlcNAc-(1->4)-alpha-D-GlcNAc-diphospho-di-trans,poly-cis-dolichol + a di-trans,poly-cis-dolichyl phosphate + H(+) [RHEA:29543]
Member: dolichyl-P-Glc:Glc1Man9GlcNAc2-PP-dolichol alpha-1,3-glucosyltransferase (EC 2.4.1.265). Genes: CAC42_4350 (A0A2K1QM59)
  an alpha-D-Glc-(1->3)-alpha-D-Man-(1->2)-alpha-D-Man-(1->2)-alpha-D-Man-(1->3)-[alpha-D-Man-(1->2)-alpha-D-Man-(1->3)-[alpha-D-Man-(1->2)-alpha-D-Man-(1->6)]-alpha-D-Man-(1->6)]-beta-D-Man-(1->4)-beta-D-GlcNAc-(1->4)-alpha-D-GlcNAc-diphospho-di-trans,poly-cis-dolichol + a di-trans,poly-cis-dolichyl beta-D-glucosyl phosphate = an alpha-D-Glc-(1->3)-alpha-D-Glc-(1->3)-alpha-D-Man-(1->2)-alpha-D-Man-(1->2)-alpha-D-Man-(1->3)-[alpha-D-Man-(1->2)-alpha-D-Man-(1->3)-[alpha-D-Man-(1->2)-alpha-D-Man-(1->6)]-alpha-D-Man-(1->6)]-beta-D-Man-(1->4)-beta-D-GlcNAc-(1->4)-alpha-D-GlcNAc-diphospho-di-trans,poly-cis-dolichol + a di-trans,poly-cis-dolichyl phosphate + H(+) [RHEA:31307]
Member: ditrans,polycis-polyprenyl diphosphate synthase [(2E,6E)-farnesyl diphosphate specific] (EC 2.5.1.87). Genes: CAC42_8088 (A0A2K1QR69)
  n isopentenyl diphosphate + (2E,6E)-farnesyl diphosphate = a di-trans,poly-cis-polyprenyl diphosphate + n diphosphate [RHEA:53008]
Member: dolichyl-phosphate-mannose--protein mannosyltransferase (EC 2.4.1.109). Genes: CAC42_4312 (A0A2K1QLW2), CAC42_3853 (A0A2K1QS44), CAC42_5915 (A0A2K1QZJ2)
  a di-trans,poly-cis-dolichyl beta-D-mannosyl phosphate + L-threonyl-[protein] = 3-O-(alpha-D-mannosyl)-L-threonyl-[protein] + a di-trans,poly-cis-dolichyl phosphate + H(+) [RHEA:53396]
  a di-trans,poly-cis-dolichyl beta-D-mannosyl phosphate + L-seryl-[protein] = 3-O-(alpha-D-mannosyl)-L-seryl-[protein] + a di-trans,poly-cis-dolichyl phosphate + H(+) [RHEA:17377]
Member: mannosyl-oligosaccharide 1,2-alpha-mannosidase (EC 3.2.1.113). Genes: CAC42_4253 (A0A2K1QLG6), CAC42_3165 (A0A2K1QS58)
  N(4)-(alpha-D-Man-(1->2)-alpha-D-Man-(1->2)-alpha-D-Man-(1->3)-[alpha-D-Man-(1->3)-[alpha-D-Man-(1->2)-alpha-D-Man-(1->6)]-alpha-D-Man-(1->6)]-beta-D-Man-(1->4)-beta-D-GlcNAc-(1->4)-beta-D-GlcNAc)-L-asparaginyl-[protein] (N-glucan mannose isomer 8A1,2,3B1,3) + 3 H2O = N(4)-(alpha-D-Man-(1->3)-[alpha-D-Man-(1->3)-[alpha-D-Man-(1->6)]-alpha-D-Man-(1->6)]-beta-D-Man-(1->4)-beta-D-GlcNAc-(1->4)-beta-D-GlcNAc)-L-asparaginyl-[protein] (N-glucan mannose isomer 5A1,2) + 3 beta-D-mannose [RHEA:56028]
  N(4)-(alpha-D-Man-(1->2)-alpha-D-Man-(1->2)-alpha-D-Man-(1->3)-[alpha-D-Man-(1->2)-alpha-D-Man-(1->3)-[alpha-D-Man-(1->2)-alpha-D-Man-(1->6)]-alpha-D-Man-(1->6)]-beta-D-Man-(1->4)-beta-D-GlcNAc-(1->4)-beta-D-GlcNAc)-L-asparaginyl-[protein] (N-glucan mannose isomer 9A1,2,3B1,2,3) + 4 H2O = N(4)-(alpha-D-Man-(1->3)-[alpha-D-Man-(1->3)-[alpha-D-Man-(1->6)]-alpha-D-Man-(1->6)]-beta-D-Man-(1->4)-beta-D-GlcNAc-(1->4)-beta-D-GlcNAc)-L-asparaginyl-[protein] (N-glucan mannose isomer 5A1,2) + 4 beta-D-mannose [RHEA:56008]
Member: polyprenal reductase (EC 1.3.1.94). Genes: CAC42_3895 (A0A2K1QS69)
  a di-trans,poly-cis-dolichal + NADP(+) = a di-trans,poly-cis-polyprenal + NADPH + H(+) [RHEA:80727]
Other members. Genes: CAC42_6898 (A0A2K1QGU6), CAC42_6716 (A0A2K1QH69), CAC42_1749 (A0A2K1QHU6), CAC42_4274 (A0A2K1QLI3), CAC42_4352 (A0A2K1QLU8), CAC42_8092 (A0A2K1QRF4), CAC42_3959 (A0A2K1QSU1), CAC42_2916 (A0A2K1R047), CAC42_2759 (A0A2K1R0K6), CAC42_3379 (A0A2K1R169), CAC42_1085 (A0A2K1R1Z7), CAC42_1299 (A0A2K1R2L0), CAC42_1496 (A0A2K1R2X3), CAC42_434 (A0A2K1R3G0)
